Protein modification > lipidation > glycophosphatidylinositol (GPI) anchor addition > GPI transamidase complex > component PIG-U
Saccharum spontaneum, MapMan bin assignment (PLAZA 5.0)

Identifier: 18.3.4.2.4
Parent bin: Protein modification > lipidation > glycophosphatidylinositol (GPI) anchor addition > GPI transamidase complex

Genes assigned to this bin (4):
Sspon.04G0005970-2B, Sspon.04G0031730-1C, Sspon.04G0005970-1A, Sspon.04G0005970-3C
